Fatty acid synthesis in Sporobacter termitidis DSM 10068
Subsystem of AGORA2 Sporobacter termitidis DSM 10068, a genome-scale metabolic model of Sporobacter termitidis DSM 10068, version 2.01. It holds 110 reactions and 27 genes.

1. 2-methylpropionyl-ACPmalonyl-[acyl-carrier-protein] C-acyltransferase (decarboxylating) (3OAS2M3), EC 2.3.1.41
   2-methylpropionyl-ACP,isobutyryl-ACP + proton + Malonyl-[acyl-carrier protein] => 4-methyl-3-oxo-pentanoyl-ACP + acyl carrier protein + Carbon dioxide  (cytosol)
   Genes: BUB60_RS07695 and BUB60_RS07670

2. 4-methyl-3-oxo-pentanoyl-ACPNADP+ oxidoreductase (3OAR4M5), EC 1.1.1.100
   4-methyl-3-oxo-pentanoyl-ACP + proton + Nicotinamide adenine dinucleotide phosphate - reduced <=> 4-methyl-3-hydroxy-pentanoyl-ACP + Nicotinamide adenine dinucleotide phosphate  (cytosol)
   Genes: BUB60_RS17605 or BUB60_RS02040 or BUB60_RS06455 or BUB60_RS18880 or BUB60_RS12250 or BUB60_RS13260 or BUB60_RS11670 or BUB60_RS14820 or BUB60_RS13600 or BUB60_RS13665 or BUB60_RS17925 or BUB60_RS07690 or BUB60_RS12630 or BUB60_RS09240 or BUB60_RS13040 or BUB60_RS07885 or BUB60_RS14525 or BUB60_RS11440

3. 3-methylbutanoyl-ACPmalonyl-[acyl-carrier-protein] C-acyltransferase (decarboxylating) (3OAS3M4), EC 2.3.1.41
   3-methylbutanoyl-ACP,isovaleryl-ACP + proton + Malonyl-[acyl-carrier protein] => 5-methyl-3-oxo-hexanoyl-ACP + acyl carrier protein + Carbon dioxide  (cytosol)
   Genes: BUB60_RS07670 and BUB60_RS07695

4. 5-methyl-3-oxo-hexanoyl-ACPNADP+ oxidoreductase (3OAR5M6), EC 1.1.1.100
   5-methyl-3-oxo-hexanoyl-ACP + proton + Nicotinamide adenine dinucleotide phosphate - reduced <=> 5-methyl-3-hydroxy-hexanoyl-ACP + Nicotinamide adenine dinucleotide phosphate  (cytosol)
   Genes: BUB60_RS12250 or BUB60_RS02040 or BUB60_RS06455 or BUB60_RS17605 or BUB60_RS18880 or BUB60_RS09240 or BUB60_RS13040 or BUB60_RS12630 or BUB60_RS14525 or BUB60_RS11440 or BUB60_RS07885 or BUB60_RS14820 or BUB60_RS11670 or BUB60_RS13260 or BUB60_RS07690 or BUB60_RS13600 or BUB60_RS13665 or BUB60_RS17925

5. 5-methyl-3-hydroxy-hexanoyl-ACP hydro-lyase (3HAD5M6), EC 4.2.1.59
   5-methyl-3-hydroxy-hexanoyl-ACP => 5-methyl-trans-hex-2-enoyl-ACP + Water  (cytosol)

6. 5-methyl-trans-hex-2-enoyl-ACPNAD+ oxidoreductase (A-specific) (EAR5M6x), EC 1.3.1.9
   5-methyl-trans-hex-2-enoyl-ACP + proton + Nicotinamide adenine dinucleotide - reduced => 5-methyl-hexanoyl-ACP + Nicotinamide adenine dinucleotide  (cytosol)
   Genes: BUB60_RS06250

7. 5-methyl-hexanoyl-ACPmalonyl-[acyl-carrier-protein] C-acyltransferase (decarboxylating) (3OAS5M6), EC 2.3.1.41
   5-methyl-hexanoyl-ACP + proton + Malonyl-[acyl-carrier protein] => 7-methyl-3-oxo-octanoyl-ACP + acyl carrier protein + Carbon dioxide  (cytosol)
   Genes: BUB60_RS07695 and BUB60_RS07670

8. 7-methyl-3-oxo-octanoyl-ACPNADP+ oxidoreductase (3OAR7M8), EC 1.1.1.100
   7-methyl-3-oxo-octanoyl-ACP + proton + Nicotinamide adenine dinucleotide phosphate - reduced <=> 7-methyl-3-hydroxy-octanoyl-ACP + Nicotinamide adenine dinucleotide phosphate  (cytosol)
   Genes: BUB60_RS13260 or BUB60_RS11670 or BUB60_RS14820 or BUB60_RS17925 or BUB60_RS13665 or BUB60_RS13600 or BUB60_RS07690 or BUB60_RS12630 or BUB60_RS13040 or BUB60_RS09240 or BUB60_RS07885 or BUB60_RS11440 or BUB60_RS14525 or BUB60_RS17605 or BUB60_RS02040 or BUB60_RS06455 or BUB60_RS18880 or BUB60_RS12250

9. 7-methyl-3-hydroxy-octanoyl-ACP hydro-lyase (3HAD7M8), EC 4.2.1.59
   7-methyl-3-hydroxy-octanoyl-ACP => 7-methyl-trans-oct-2-enoyl-ACP + Water  (cytosol)

10. 7-methyl-trans-oct-2-enoyl-ACPNAD+ oxidoreductase (A-specific) (EAR7M8x), EC 1.3.1.9
   7-methyl-trans-oct-2-enoyl-ACP + proton + Nicotinamide adenine dinucleotide - reduced => 7-methyl-octanoyl-ACP + Nicotinamide adenine dinucleotide  (cytosol)
   Genes: BUB60_RS06250

11. 7-methyl-octanoyl-ACPmalonyl-[acyl-carrier-protein] C-acyltransferase (decarboxylating) (3OAS7M8), EC 2.3.1.41
   7-methyl-octanoyl-ACP + proton + Malonyl-[acyl-carrier protein] => 9-methyl-3-oxo-decanoyl-ACP + acyl carrier protein + Carbon dioxide  (cytosol)
   Genes: BUB60_RS07670 and BUB60_RS07695

12. 9-methyl-3-oxo-decanoyl-ACPNADP+ oxidoreductase (3OAR9M10), EC 1.1.1.100
   9-methyl-3-oxo-decanoyl-ACP + proton + Nicotinamide adenine dinucleotide phosphate - reduced <=> 9-methyl-3-hydroxy-decanoyl-ACP + Nicotinamide adenine dinucleotide phosphate  (cytosol)
   Genes: BUB60_RS07690 or BUB60_RS17925 or BUB60_RS13665 or BUB60_RS13600 or BUB60_RS14820 or BUB60_RS11670 or BUB60_RS13260 or BUB60_RS11440 or BUB60_RS14525 or BUB60_RS07885 or BUB60_RS13040 or BUB60_RS09240 or BUB60_RS12630 or BUB60_RS18880 or BUB60_RS02040 or BUB60_RS06455 or BUB60_RS17605 or BUB60_RS12250

13. 9-methyl-3-hydroxy-decanoyl-ACP hydro-lyase (3HAD9M10), EC 4.2.1.59
   9-methyl-3-hydroxy-decanoyl-ACP => 9-methyl-trans-dec-2-enoyl-ACP + Water  (cytosol)

14. 9-methyl-trans-dec-2-enoyl-ACPNAD+ oxidoreductase (A-specific) (EAR9M10x), EC 1.3.1.9
   9-methyl-trans-dec-2-enoyl-ACP + proton + Nicotinamide adenine dinucleotide - reduced => 9-methyl-decanoyl-ACP + Nicotinamide adenine dinucleotide  (cytosol)
   Genes: BUB60_RS06250

15. 9-methyl-decanoyl-ACPmalonyl-[acyl-carrier-protein] C-acyltransferase (decarboxylating) (3OAS9M10), EC 2.3.1.41
   9-methyl-decanoyl-ACP + proton + Malonyl-[acyl-carrier protein] => 11-methyl-3-oxo-dodecanoyl-ACP + acyl carrier protein + Carbon dioxide  (cytosol)
   Genes: BUB60_RS07695 and BUB60_RS07670

16. 11-methyl-3-oxo-dodecanoyl-ACPNADP+ oxidoreductase (3OAR11M12), EC 1.1.1.100
   11-methyl-3-oxo-dodecanoyl-ACP + proton + Nicotinamide adenine dinucleotide phosphate - reduced <=> 11-methyl-3-hydroxy-dodecanoyl-ACP + Nicotinamide adenine dinucleotide phosphate  (cytosol)
   Genes: BUB60_RS13260 or BUB60_RS14820 or BUB60_RS11670 or BUB60_RS17925 or BUB60_RS13665 or BUB60_RS13600 or BUB60_RS07690 or BUB60_RS12630 or BUB60_RS13040 or BUB60_RS09240 or BUB60_RS07885 or BUB60_RS11440 or BUB60_RS14525 or BUB60_RS17605 or BUB60_RS02040 or BUB60_RS06455 or BUB60_RS18880 or BUB60_RS12250

17. 11-methyl-3-hydroxy-dodecanoyl-ACP hydro-lyase (3HAD11M12), EC 4.2.1.59
   11-methyl-3-hydroxy-dodecanoyl-ACP => 11-methyl-trans-dodec-2-enoyl-ACP + Water  (cytosol)

18. 11-methyl-trans-dodec-2-enoyl-ACPNAD+ oxidoreductase (A-specific) (EAR11M12x), EC 1.3.1.9
   11-methyl-trans-dodec-2-enoyl-ACP + proton + Nicotinamide adenine dinucleotide - reduced => 11-methyl-dodecanoyl-ACP + Nicotinamide adenine dinucleotide  (cytosol)
   Genes: BUB60_RS06250

19. 11-methyl-dodecanoyl-ACPmalonyl-[acyl-carrier-protein] C-acyltransferase (decarboxylating) (3OAS11M12), EC 2.3.1.41
   11-methyl-dodecanoyl-ACP + proton + Malonyl-[acyl-carrier protein] => 13-methyl-3-oxo-tetra-decanoyl-ACP + acyl carrier protein + Carbon dioxide  (cytosol)
   Genes: BUB60_RS07695 and BUB60_RS07670

20. 13-methyl-3-oxo-tetra-decanoyl-ACPNADP+ oxidoreductase (3OAR13M14), EC 1.1.1.100
   13-methyl-3-oxo-tetra-decanoyl-ACP + proton + Nicotinamide adenine dinucleotide phosphate - reduced <=> 13-methyl-3-hydroxy-tetra-decanoyl-ACP + Nicotinamide adenine dinucleotide phosphate  (cytosol)
   Genes: BUB60_RS13600 or BUB60_RS17925 or BUB60_RS13665 or BUB60_RS07690 or BUB60_RS13260 or BUB60_RS14820 or BUB60_RS11670 or BUB60_RS07885 or BUB60_RS14525 or BUB60_RS11440 or BUB60_RS12630 or BUB60_RS09240 or BUB60_RS13040 or BUB60_RS18880 or BUB60_RS17605 or BUB60_RS02040 or BUB60_RS06455 or BUB60_RS12250

21. 13-methyl-3-hydroxy-tetra-decanoyl-ACP hydro-lyase (3HAD13M14), EC 4.2.1.59
   13-methyl-3-hydroxy-tetra-decanoyl-ACP => 13-methyl-trans-tetra-dec-2-enoyl-ACP + Water  (cytosol)

22. 13-methyl-trans-tetra-dec-2-enoyl-ACPNAD+ oxidoreductase (A-specific) (EAR13M14x), EC 1.3.1.9
   13-methyl-trans-tetra-dec-2-enoyl-ACP + proton + Nicotinamide adenine dinucleotide - reduced => 13-methyl-tetra-decanoyl-ACP + Nicotinamide adenine dinucleotide  (cytosol)
   Genes: BUB60_RS06250

23. 13-methyl-tetra-decanoyl-ACPmalonyl-[acyl-carrier-protein] C-acyltransferase (decarboxylating) (3OAS13M14), EC 2.3.1.41
   13-methyl-tetra-decanoyl-ACP + proton + Malonyl-[acyl-carrier protein] => 15-methyl-3-oxo-hexa-decanoyl-ACP + acyl carrier protein + Carbon dioxide  (cytosol)
   Genes: BUB60_RS07695 and BUB60_RS07670

24. 15-methyl-3-oxo-hexa-decanoyl-ACPNADP+ oxidoreductase (3OAR15M16), EC 1.1.1.100
   15-methyl-3-oxo-hexa-decanoyl-ACP + proton + Nicotinamide adenine dinucleotide phosphate - reduced <=> 15-methyl-3-hydroxy-hexa-decanoyl-ACP + Nicotinamide adenine dinucleotide phosphate  (cytosol)
   Genes: BUB60_RS12250 or BUB60_RS17605 or BUB60_RS06455 or BUB60_RS02040 or BUB60_RS18880 or BUB60_RS12630 or BUB60_RS09240 or BUB60_RS13040 or BUB60_RS07885 or BUB60_RS11440 or BUB60_RS14525 or BUB60_RS13260 or BUB60_RS14820 or BUB60_RS11670 or BUB60_RS13600 or BUB60_RS13665 or BUB60_RS17925 or BUB60_RS07690

25. 15-methyl-3-hydroxy-hexa-decanoyl-ACP hydro-lyase (3HAD15M16), EC 4.2.1.59
   15-methyl-3-hydroxy-hexa-decanoyl-ACP => 15-methyl-trans-hexa-dec-2-enoyl-ACP + Water  (cytosol)

26. 15-methyl-trans-hexa-dec-2-enoyl-ACPNAD+ oxidoreductase (A-specific) (EAR15M16x), EC 1.3.1.9
   15-methyl-trans-hexa-dec-2-enoyl-ACP + proton + Nicotinamide adenine dinucleotide - reduced => 15-methyl-hexa-decanoyl-ACP + Nicotinamide adenine dinucleotide  (cytosol)
   Genes: BUB60_RS06250

27. 4-methyl-3-oxo-hexanoyl-ACPmalonyl-[acyl-carrier-protein] C-acyltransferase (decarboxylating) (3OAS4M3O6), EC 2.3.1.41
   2-methylbutanoyl-ACP,2-methylbutyryl-ACP + proton + Malonyl-[acyl-carrier protein] => 4-methyl-3-oxo-hexanoyl-ACP + acyl carrier protein + Carbon dioxide  (cytosol)
   Genes: BUB60_RS07670 and BUB60_RS07695

28. 4-methyl-3-oxo-hexanoyl-ACPNADP+ oxidoreductase (3OAR4M6), EC 1.1.1.100
   4-methyl-3-oxo-hexanoyl-ACP + proton + Nicotinamide adenine dinucleotide phosphate - reduced <=> 4-methyl-3-hydroxy-hexanoyl-ACP + Nicotinamide adenine dinucleotide phosphate  (cytosol)
   Genes: BUB60_RS13600 or BUB60_RS17925 or BUB60_RS13665 or BUB60_RS07690 or BUB60_RS13260 or BUB60_RS11670 or BUB60_RS14820 or BUB60_RS07885 or BUB60_RS14525 or BUB60_RS11440 or BUB60_RS12630 or BUB60_RS09240 or BUB60_RS13040 or BUB60_RS18880 or BUB60_RS17605 or BUB60_RS06455 or BUB60_RS02040 or BUB60_RS12250

29. 4-methyl-3-hydroxy-hexanoyl-ACP hydro-lyase (3HAD4M6), EC 4.2.1.59
   4-methyl-3-hydroxy-hexanoyl-ACP => 4-methyl-trans-hex-2-enoyl-ACP + Water  (cytosol)

30. 4-methyl-trans-hex-2-enoyl-ACPNAD+ oxidoreductase (A-specific) (EAR4M6x), EC 1.3.1.9
   4-methyl-trans-hex-2-enoyl-ACP + proton + Nicotinamide adenine dinucleotide - reduced => 4-methyl-hexanoyl-ACP + Nicotinamide adenine dinucleotide  (cytosol)
   Genes: BUB60_RS06250

31. 4-methyl-hexanoyl-ACPmalonyl-[acyl-carrier-protein] C-acyltransferase (decarboxylating) (3OAS4M6), EC 2.3.1.41
   4-methyl-hexanoyl-ACP + proton + Malonyl-[acyl-carrier protein] => 6-methyl-3-oxo-octanoyl-ACP + acyl carrier protein + Carbon dioxide  (cytosol)
   Genes: BUB60_RS07670 and BUB60_RS07695

32. 6-methyl-3-oxo-octanoyl-ACPNADP+ oxidoreductase (3OAR6M8), EC 1.1.1.100
   6-methyl-3-oxo-octanoyl-ACP + proton + Nicotinamide adenine dinucleotide phosphate - reduced <=> 6-methyl-3-hydroxy-octanoyl-ACP + Nicotinamide adenine dinucleotide phosphate  (cytosol)
   Genes: BUB60_RS12630 or BUB60_RS13040 or BUB60_RS09240 or BUB60_RS07885 or BUB60_RS14525 or BUB60_RS11440 or BUB60_RS13260 or BUB60_RS14820 or BUB60_RS11670 or BUB60_RS13665 or BUB60_RS17925 or BUB60_RS13600 or BUB60_RS07690 or BUB60_RS12250 or BUB60_RS17605 or BUB60_RS06455 or BUB60_RS02040 or BUB60_RS18880

33. 6-methyl-3-hydroxy-octanoyl-ACP hydro-lyase (3HAD6M8), EC 4.2.1.59
   6-methyl-3-hydroxy-octanoyl-ACP => 6-methyl-trans-oct-2-enoyl-ACP + Water  (cytosol)

34. 6-methyl-trans-oct-2-enoyl-ACPNAD+ oxidoreductase (A-specific) (EAR6M8x), EC 1.3.1.9
   6-methyl-trans-oct-2-enoyl-ACP + proton + Nicotinamide adenine dinucleotide - reduced => 6-methyl-octanoyl-ACP + Nicotinamide adenine dinucleotide  (cytosol)
   Genes: BUB60_RS06250

35. 6-methyl-octanoyl-ACPmalonyl-[acyl-carrier-protein] C-acyltransferase (decarboxylating) (3OAS6M8), EC 2.3.1.41
   6-methyl-octanoyl-ACP + proton + Malonyl-[acyl-carrier protein] => 8-methyl-3-oxo-decanoyl-ACP + acyl carrier protein + Carbon dioxide  (cytosol)
   Genes: BUB60_RS07670 and BUB60_RS07695

36. 8-methyl-3-oxo-decanoyl-ACPNADP+ oxidoreductase (3OAR8M10), EC 1.1.1.100
   8-methyl-3-oxo-decanoyl-ACP + proton + Nicotinamide adenine dinucleotide phosphate - reduced <=> 8-methyl-3-hydroxy-decanoyl-ACP + Nicotinamide adenine dinucleotide phosphate  (cytosol)
   Genes: BUB60_RS12250 or BUB60_RS18880 or BUB60_RS17605 or BUB60_RS06455 or BUB60_RS02040 or BUB60_RS07885 or BUB60_RS11440 or BUB60_RS14525 or BUB60_RS12630 or BUB60_RS13040 or BUB60_RS09240 or BUB60_RS17925 or BUB60_RS13665 or BUB60_RS13600 or BUB60_RS07690 or BUB60_RS13260 or BUB60_RS14820 or BUB60_RS11670

37. 8-methyl-3-hydroxy-decanoyl-ACP hydro-lyase (3HAD8M10), EC 4.2.1.59
   8-methyl-3-hydroxy-decanoyl-ACP => 8-methyl-trans-dec-2-enoyl-ACP + Water  (cytosol)

38. 8-methyl-trans-dec-2-enoyl-ACPNAD+ oxidoreductase (A-specific) (EAR8M10x), EC 1.3.1.9
   8-methyl-trans-dec-2-enoyl-ACP + proton + Nicotinamide adenine dinucleotide - reduced => 8-methyl-decanoyl-ACP + Nicotinamide adenine dinucleotide  (cytosol)
   Genes: BUB60_RS06250

39. 8-methyl-decanoyl-ACPmalonyl-[acyl-carrier-protein] C-acyltransferase (decarboxylating) (3OAS8M10), EC 2.3.1.41
   8-methyl-decanoyl-ACP + proton + Malonyl-[acyl-carrier protein] => 10-methyl-3-oxo-dodecanoyl-ACP + acyl carrier protein + Carbon dioxide  (cytosol)
   Genes: BUB60_RS07670 and BUB60_RS07695

40. 10-methyl-3-oxo-dodecanoyl-ACPNADP+ oxidoreductase (3OAR10M12), EC 1.1.1.100
   10-methyl-3-oxo-dodecanoyl-ACP + proton + Nicotinamide adenine dinucleotide phosphate - reduced <=> 10-methyl-3-hydroxy-dodecanoyl-ACP + Nicotinamide adenine dinucleotide phosphate  (cytosol)
   Genes: BUB60_RS12250 or BUB60_RS18880 or BUB60_RS06455 or BUB60_RS02040 or BUB60_RS17605 or BUB60_RS11440 or BUB60_RS14525 or BUB60_RS07885 or BUB60_RS13040 or BUB60_RS09240 or BUB60_RS12630 or BUB60_RS07690 or BUB60_RS17925 or BUB60_RS13665 or BUB60_RS13600 or BUB60_RS11670 or BUB60_RS14820 or BUB60_RS13260

41. 10-methyl-3-hydroxy-dodecanoyl-ACP hydro-lyase (3HAD10M12), EC 4.2.1.59
   10-methyl-3-hydroxy-dodecanoyl-ACP => 10-methyl-trans-dodec-2-enoyl-ACP + Water  (cytosol)

42. 10-methyl-trans-dodec-2-enoyl-ACPNAD+ oxidoreductase (A-specific) (EAR10M12x), EC 1.3.1.9
   10-methyl-trans-dodec-2-enoyl-ACP + proton + Nicotinamide adenine dinucleotide - reduced => 10-methyl-dodecanoyl-ACP + Nicotinamide adenine dinucleotide  (cytosol)
   Genes: BUB60_RS06250

43. 10-methyl-dodecanoyl-ACPmalonyl-[acyl-carrier-protein] C-acyltransferase (decarboxylating) (3OAS10M12), EC 2.3.1.41
   10-methyl-dodecanoyl-ACP + proton + Malonyl-[acyl-carrier protein] => 12-methyl-3-oxo-tetra-decanoyl-ACP + acyl carrier protein + Carbon dioxide  (cytosol)
   Genes: BUB60_RS07695 and BUB60_RS07670

44. 12-methyl-3-oxo-tetra-decanoyl-ACPNADP+ oxidoreductase (3OAR12M14), EC 1.1.1.100
   12-methyl-3-oxo-tetra-decanoyl-ACP + proton + Nicotinamide adenine dinucleotide phosphate - reduced <=> 12-methyl-3-hydroxy-tetra-decanoyl-ACP + Nicotinamide adenine dinucleotide phosphate  (cytosol)
   Genes: BUB60_RS14525 or BUB60_RS11440 or BUB60_RS07885 or BUB60_RS09240 or BUB60_RS13040 or BUB60_RS12630 or BUB60_RS07690 or BUB60_RS13600 or BUB60_RS13665 or BUB60_RS17925 or BUB60_RS14820 or BUB60_RS11670 or BUB60_RS13260 or BUB60_RS12250 or BUB60_RS18880 or BUB60_RS02040 or BUB60_RS06455 or BUB60_RS17605

45. 12-methyl-3-hydroxy-tetra-decanoyl-ACP hydro-lyase (3HAD12M14), EC 4.2.1.59
   12-methyl-3-hydroxy-tetra-decanoyl-ACP => 12-methyl-trans-tetra-dec-2-enoyl-ACP + Water  (cytosol)

46. 12-methyl-trans-tetra-dec-2-enoyl-ACPNAD+ oxidoreductase (A-specific) (EAR12M14x), EC 1.3.1.9
   12-methyl-trans-tetra-dec-2-enoyl-ACP + proton + Nicotinamide adenine dinucleotide - reduced => 12-methyl-tetra-decanoyl-ACP + Nicotinamide adenine dinucleotide  (cytosol)
   Genes: BUB60_RS06250

47. 12-methyl-tetra-decanoyl-ACPmalonyl-[acyl-carrier-protein] C-acyltransferase (decarboxylating) (3OAS12M14), EC 2.3.1.41
   12-methyl-tetra-decanoyl-ACP + proton + Malonyl-[acyl-carrier protein] => 14-methyl-3-oxo-hexa-decanoyl-ACP + acyl carrier protein + Carbon dioxide  (cytosol)
   Genes: BUB60_RS07695 and BUB60_RS07670

48. 14-methyl-3-oxo-hexa-decanoyl-ACPNADP+ oxidoreductase (3OAR14M16), EC 1.1.1.100
   14-methyl-3-oxo-hexa-decanoyl-ACP + proton + Nicotinamide adenine dinucleotide phosphate - reduced <=> 14-methyl-3-hydroxy-hexa-decanoyl-ACP + Nicotinamide adenine dinucleotide phosphate  (cytosol)
   Genes: BUB60_RS13600 or BUB60_RS13665 or BUB60_RS17925 or BUB60_RS07690 or BUB60_RS13260 or BUB60_RS14820 or BUB60_RS11670 or BUB60_RS07885 or BUB60_RS14525 or BUB60_RS11440 or BUB60_RS12630 or BUB60_RS09240 or BUB60_RS13040 or BUB60_RS18880 or BUB60_RS17605 or BUB60_RS06455 or BUB60_RS02040 or BUB60_RS12250

49. 14-methyl-3-hydroxy-hexa-decanoyl-ACP hydro-lyase (3HAD14M16), EC 4.2.1.59
   14-methyl-3-hydroxy-hexa-decanoyl-ACP => 14-methyl-trans-hexa-dec-2-enoyl-ACP + Water  (cytosol)

50. 14-methyl-trans-hexa-dec-2-enoyl-ACPNAD+ oxidoreductase (A-specific) (EAR14M16x), EC 1.3.1.9
   14-methyl-trans-hexa-dec-2-enoyl-ACP + proton + Nicotinamide adenine dinucleotide - reduced => 14-methyl-hexa-decanoyl-ACP + Nicotinamide adenine dinucleotide  (cytosol)
   Genes: BUB60_RS06250

51. enoyl-[acyl-carrier-protein] reductase (NADH) (n-C10:0) (EAR100x), EC 1.3.1.9
   proton + Nicotinamide adenine dinucleotide - reduced + trans-Dec-2-enoyl-[acyl-carrier protein] => Decanoyl-ACP (n-C10:0ACP) + Nicotinamide adenine dinucleotide  (cytosol)
   Genes: BUB60_RS06250

52. 3-oxoacyl-[acyl-carrier-protein] synthase (n-C12:0) (3OAS120), EC 2.3.1.41
   Decanoyl-ACP (n-C10:0ACP) + proton + Malonyl-[acyl-carrier protein] => 3-Oxododecanoyl-[acyl-carrier protein] + acyl carrier protein + Carbon dioxide  (cytosol)
   Genes: BUB60_RS07695 and BUB60_RS07670

53. 3-oxoacyl-[acyl-carrier-protein] reductase (n-C12:0) (3OAR120), EC 1.1.1.100
   3-Oxododecanoyl-[acyl-carrier protein] + proton + Nicotinamide adenine dinucleotide phosphate - reduced <=> (R)-3-Hydroxydodecanoyl-[acyl-carrier protein] + Nicotinamide adenine dinucleotide phosphate  (cytosol)
   Genes: BUB60_RS17605 or BUB60_RS02040 or BUB60_RS06455 or BUB60_RS18880 or BUB60_RS12250 or BUB60_RS13260 or BUB60_RS14820 or BUB60_RS11670 or BUB60_RS17925 or BUB60_RS13665 or BUB60_RS13600 or BUB60_RS07690 or BUB60_RS12630 or BUB60_RS13040 or BUB60_RS09240 or BUB60_RS07885 or BUB60_RS14525 or BUB60_RS11440

54. 10-methyl-trans-undec-2-enoyl-ACPNAD+ oxidoreductase (A-specific) (EAR10M11x), EC 1.3.1.9
   10-methyl-trans-undec-2-enoyl-ACP + proton + Nicotinamide adenine dinucleotide - reduced => 10-methyl-undecanoyl-ACP + Nicotinamide adenine dinucleotide  (cytosol)
   Genes: BUB60_RS06250

55. 10-methyl-undecanoyl-ACPmalonyl-[acyl-carrier-protein] C-acyltransferase (decarboxylating) (3OAS10M11), EC 2.3.1.41
   10-methyl-undecanoyl-ACP + proton + Malonyl-[acyl-carrier protein] => 12-methyl-3-oxo-tridecanoyl-ACP + acyl carrier protein + Carbon dioxide  (cytosol)
   Genes: BUB60_RS07695 and BUB60_RS07670

56. 12-methyl-3-oxo-tridecanoyl-ACPNADP+ oxidoreductase (3OAR12M13), EC 1.1.1.100
   12-methyl-3-oxo-tridecanoyl-ACP + proton + Nicotinamide adenine dinucleotide phosphate - reduced <=> 12-methyl-3-hydroxy-tridecanoyl-ACP + Nicotinamide adenine dinucleotide phosphate  (cytosol)
   Genes: BUB60_RS12250 or BUB60_RS17605 or BUB60_RS06455 or BUB60_RS02040 or BUB60_RS18880 or BUB60_RS12630 or BUB60_RS09240 or BUB60_RS13040 or BUB60_RS07885 or BUB60_RS11440 or BUB60_RS14525 or BUB60_RS13260 or BUB60_RS11670 or BUB60_RS14820 or BUB60_RS13600 or BUB60_RS13665 or BUB60_RS17925 or BUB60_RS07690

57. enoyl-[acyl-carrier-protein] reductase (NADH) (n-C12:0) (EAR120x), EC 1.3.1.9
   proton + Nicotinamide adenine dinucleotide - reduced + trans-Dodec-2-enoyl-[acyl-carrier protein] => Dodecanoyl-ACP (n-C12:0ACP) + Nicotinamide adenine dinucleotide  (cytosol)
   Genes: BUB60_RS06250

58. 3-oxoacyl-[acyl-carrier-protein] synthase (n-C14:0) (3OAS140), EC 2.3.1.41
   Dodecanoyl-ACP (n-C12:0ACP) + proton + Malonyl-[acyl-carrier protein] => 3-Oxotetradecanoyl-[acyl-carrier protein] + acyl carrier protein + Carbon dioxide  (cytosol)
   Genes: BUB60_RS07670 and BUB60_RS07695

59. 3-oxoacyl-[acyl-carrier-protein] reductase (n-C14:0) (3OAR140), EC 1.1.1.100
   3-Oxotetradecanoyl-[acyl-carrier protein] + proton + Nicotinamide adenine dinucleotide phosphate - reduced <=> (R)-3-Hydroxytetradecanoyl-[acyl-carrier protein] + Nicotinamide adenine dinucleotide phosphate  (cytosol)
   Genes: BUB60_RS17605 or BUB60_RS06455 or BUB60_RS02040 or BUB60_RS18880 or BUB60_RS12250 or BUB60_RS13260 or BUB60_RS14820 or BUB60_RS11670 or BUB60_RS13600 or BUB60_RS17925 or BUB60_RS13665 or BUB60_RS07690 or BUB60_RS12630 or BUB60_RS09240 or BUB60_RS13040 or BUB60_RS07885 or BUB60_RS11440 or BUB60_RS14525

60. 12-methyl-trans-tridec-2-enoyl-ACPNAD+ oxidoreductase (A-specific) (EAR12M13x), EC 1.3.1.9
   12-methyl-trans-tridec-2-enoyl-ACP + proton + Nicotinamide adenine dinucleotide - reduced => 12-methyl-tridecanoyl-ACP + Nicotinamide adenine dinucleotide  (cytosol)
   Genes: BUB60_RS06250

61. 12-methyl-tridecanoyl-ACPmalonyl-[acyl-carrier-protein] C-acyltransferase (decarboxylating) (3OAS12M13), EC 2.3.1.41
   12-methyl-tridecanoyl-ACP + proton + Malonyl-[acyl-carrier protein] => 14-methyl-3-oxo-pentadecanoyl-ACP + acyl carrier protein + Carbon dioxide  (cytosol)
   Genes: BUB60_RS07695 and BUB60_RS07670

62. 14-methyl-3-oxo-pentadecanoyl-ACPNADP+ oxidoreductase (3OAR14M15), EC 1.1.1.100
   14-methyl-3-oxo-pentadecanoyl-ACP + proton + Nicotinamide adenine dinucleotide phosphate - reduced <=> 14-methyl-3-hydroxy-pentadecanoyl-ACP + Nicotinamide adenine dinucleotide phosphate  (cytosol)
   Genes: BUB60_RS12250 or BUB60_RS18880 or BUB60_RS06455 or BUB60_RS02040 or BUB60_RS17605 or BUB60_RS14525 or BUB60_RS11440 or BUB60_RS07885 or BUB60_RS13040 or BUB60_RS09240 or BUB60_RS12630 or BUB60_RS07690 or BUB60_RS17925 or BUB60_RS13665 or BUB60_RS13600 or BUB60_RS11670 or BUB60_RS14820 or BUB60_RS13260

63. enoyl-[acyl-carrier-protein] reductase (NADH) (n-C14:0) (EAR140x), EC 1.3.1.9
   proton + Nicotinamide adenine dinucleotide - reduced + trans-Tetradec-2-enoyl-[acyl-carrier protein] => Myristoyl-ACP (n-C14:0ACP) + Nicotinamide adenine dinucleotide  (cytosol)
   Genes: BUB60_RS06250

64. 3-oxoacyl-[acyl-carrier-protein] synthase (n-C16:0) (3OAS160), EC 2.3.1.41
   proton + Malonyl-[acyl-carrier protein] + Myristoyl-ACP (n-C14:0ACP) => 3-Oxohexadecanoyl-[acyl-carrier protein] + acyl carrier protein + Carbon dioxide  (cytosol)
   Genes: BUB60_RS07695 and BUB60_RS07670

65. 3-oxoacyl-[acyl-carrier-protein] reductase (n-C16:0) (3OAR160), EC 1.1.1.100
   3-Oxohexadecanoyl-[acyl-carrier protein] + proton + Nicotinamide adenine dinucleotide phosphate - reduced <=> R-3-hydroxypalmitoyl-[acyl-carrier protein] + Nicotinamide adenine dinucleotide phosphate  (cytosol)
   Genes: BUB60_RS07885 or BUB60_RS14525 or BUB60_RS11440 or BUB60_RS12630 or BUB60_RS09240 or BUB60_RS13040 or BUB60_RS13600 or BUB60_RS13665 or BUB60_RS17925 or BUB60_RS07690 or BUB60_RS13260 or BUB60_RS11670 or BUB60_RS14820 or BUB60_RS12250 or BUB60_RS18880 or BUB60_RS17605 or BUB60_RS02040 or BUB60_RS06455

66. 14-methyl-trans-pentadec-2-enoyl-ACPNAD+ oxidoreductase (A-specific) (EAR14M15x), EC 1.3.1.9
   14-methyl-trans-pentadec-2-enoyl-ACP + proton + Nicotinamide adenine dinucleotide - reduced => 14-methyl-pentadecanoyl-ACP + Nicotinamide adenine dinucleotide  (cytosol)
   Genes: BUB60_RS06250

67. enoyl-[acyl-carrier-protein] reductase (NADH) (n-C16:0) (EAR160x), EC 1.3.1.9
   proton + Nicotinamide adenine dinucleotide - reduced + trans-Hexadec-2-enoyl-[acyl-carrier protein] => Nicotinamide adenine dinucleotide + Palmitoyl-ACP (n-C16:0ACP)  (cytosol)
   Genes: BUB60_RS06250

68. 3-oxoacyl-[acyl-carrier-protein] synthase (n-C18:0) (3OAS180), EC 2.3.1.41
   proton + Malonyl-[acyl-carrier protein] + Palmitoyl-ACP (n-C16:0ACP) => 3-Oxooctadecanoyl-[acyl-carrier protein] + acyl carrier protein + Carbon dioxide  (cytosol)
   Genes: BUB60_RS07670 and BUB60_RS07695

69. 3-oxoacyl-[acyl-carrier-protein] reductase (n-C18:0) (3OAR180), EC 1.1.1.100
   3-Oxooctadecanoyl-[acyl-carrier protein] + proton + Nicotinamide adenine dinucleotide phosphate - reduced <=> (R)-3-Hydroxyoctadecanoyl-[acyl-carrier protein] + Nicotinamide adenine dinucleotide phosphate  (cytosol)
   Genes: BUB60_RS13260 or BUB60_RS14820 or BUB60_RS11670 or BUB60_RS13665 or BUB60_RS17925 or BUB60_RS13600 or BUB60_RS07690 or BUB60_RS12630 or BUB60_RS13040 or BUB60_RS09240 or BUB60_RS07885 or BUB60_RS14525 or BUB60_RS11440 or BUB60_RS17605 or BUB60_RS02040 or BUB60_RS06455 or BUB60_RS18880 or BUB60_RS12250

70. enoyl-[acyl-carrier-protein] reductase (NADH) (n-C18:0) (EAR180x), EC 1.3.1.9
   proton + Nicotinamide adenine dinucleotide - reduced + trans-octadec-2-enoyl-[acyl-carrier protein] => Nicotinamide adenine dinucleotide + Octadecanoyl-ACP (n-C18:0ACP)  (cytosol)
   Genes: BUB60_RS06250

71. enoyl-[acyl-carrier-protein] reductase (NADH) (n-C4:0) (EAR40x), EC 1.3.1.9
   But-2-enoyl-[acyl-carrier protein] + proton + Nicotinamide adenine dinucleotide - reduced => Butyryl-ACP (n-C4:0ACP) + Nicotinamide adenine dinucleotide  (cytosol)
   Genes: BUB60_RS06250

72. 3-oxoacyl-[acyl-carrier-protein] synthase (n-C6:0) (3OAS60), EC 2.3.1.41
   Butyryl-ACP (n-C4:0ACP) + proton + Malonyl-[acyl-carrier protein] => 3-Oxohexanoyl-[acyl-carrier protein] + acyl carrier protein + Carbon dioxide  (cytosol)
   Genes: BUB60_RS07670 and BUB60_RS07695

73. 3-oxoacyl-[acyl-carrier-protein] reductase (n-C6:0) (3OAR60), EC 1.1.1.100
   3-Oxohexanoyl-[acyl-carrier protein] + proton + Nicotinamide adenine dinucleotide phosphate - reduced <=> (R)-3-Hydroxyhexanoyl-[acyl-carrier protein] + Nicotinamide adenine dinucleotide phosphate  (cytosol)
   Genes: BUB60_RS17605 or BUB60_RS06455 or BUB60_RS02040 or BUB60_RS18880 or BUB60_RS12250 or BUB60_RS13260 or BUB60_RS14820 or BUB60_RS11670 or BUB60_RS13665 or BUB60_RS17925 or BUB60_RS13600 or BUB60_RS07690 or BUB60_RS12630 or BUB60_RS13040 or BUB60_RS09240 or BUB60_RS07885 or BUB60_RS14525 or BUB60_RS11440

74. 4-methyl-trans-pent-2-enoyl-ACPNAD+ oxidoreductase (A-specific) (EAR4M5x), EC 1.3.1.9
   4-methyl-trans-pent-2-enoyl-ACP + proton + Nicotinamide adenine dinucleotide - reduced => 4-methyl-pentanoyl-ACP + Nicotinamide adenine dinucleotide  (cytosol)
   Genes: BUB60_RS06250

75. 4-methyl-pentanoyl-ACPmalonyl-[acyl-carrier-protein] C-acyltransferase (decarboxylating) (3OAS4M5), EC 2.3.1.41
   4-methyl-pentanoyl-ACP + proton + Malonyl-[acyl-carrier protein] => 6-methyl-3-oxo-heptanoyl-ACP + acyl carrier protein + Carbon dioxide  (cytosol)
   Genes: BUB60_RS07695 and BUB60_RS07670

76. 6-methyl-3-oxo-heptanoyl-ACPNADP+ oxidoreductase (3OAR6M7), EC 1.1.1.100
   6-methyl-3-oxo-heptanoyl-ACP + proton + Nicotinamide adenine dinucleotide phosphate - reduced <=> 6-methyl-3-hydroxy-heptanoyl-ACP + Nicotinamide adenine dinucleotide phosphate  (cytosol)
   Genes: BUB60_RS12250 or BUB60_RS18880 or BUB60_RS02040 or BUB60_RS06455 or BUB60_RS17605 or BUB60_RS14525 or BUB60_RS11440 or BUB60_RS07885 or BUB60_RS09240 or BUB60_RS13040 or BUB60_RS12630 or BUB60_RS07690 or BUB60_RS13600 or BUB60_RS17925 or BUB60_RS13665 or BUB60_RS11670 or BUB60_RS14820 or BUB60_RS13260

77. enoyl-[acyl-carrier-protein] reductase (NADH) (n-C6:0) (EAR60x), EC 1.3.1.9
   proton + Nicotinamide adenine dinucleotide - reduced + trans-Hex-2-enoyl-[acyl-carrier protein] => Hexanoyl-ACP (n-C6:0ACP) + Nicotinamide adenine dinucleotide  (cytosol)
   Genes: BUB60_RS06250

78. 3-oxoacyl-[acyl-carrier-protein] synthase (n-C8:0) (3OAS80), EC 2.3.1.41
   proton + Hexanoyl-ACP (n-C6:0ACP) + Malonyl-[acyl-carrier protein] => 3-Oxooctanoyl-[acyl-carrier protein] + acyl carrier protein + Carbon dioxide  (cytosol)
   Genes: BUB60_RS07670 and BUB60_RS07695

79. 3-oxoacyl-[acyl-carrier-protein] reductase (n-C8:0) (3OAR80), EC 1.1.1.100
   3-Oxooctanoyl-[acyl-carrier protein] + proton + Nicotinamide adenine dinucleotide phosphate - reduced <=> (R)-3-Hydroxyoctanoyl-[acyl-carrier protein] + Nicotinamide adenine dinucleotide phosphate  (cytosol)
   Genes: BUB60_RS13260 or BUB60_RS14820 or BUB60_RS11670 or BUB60_RS13665 or BUB60_RS17925 or BUB60_RS13600 or BUB60_RS07690 or BUB60_RS12630 or BUB60_RS13040 or BUB60_RS09240 or BUB60_RS07885 or BUB60_RS11440 or BUB60_RS14525 or BUB60_RS17605 or BUB60_RS02040 or BUB60_RS06455 or BUB60_RS18880 or BUB60_RS12250

80. 6-methyl-trans-hept-2-enoyl-ACPNAD+ oxidoreductase (A-specific) (EAR6M7x), EC 1.3.1.9
   6-methyl-trans-hept-2-enoyl-ACP + proton + Nicotinamide adenine dinucleotide - reduced => 6-methyl-heptanoyl-ACP + Nicotinamide adenine dinucleotide  (cytosol)
   Genes: BUB60_RS06250

81. 6-methyl-heptanoyl-ACPmalonyl-[acyl-carrier-protein] C-acyltransferase (decarboxylating) (3OAS6M7), EC 2.3.1.41
   6-methyl-heptanoyl-ACP + proton + Malonyl-[acyl-carrier protein] => 8-methyl-3-oxo-nonanoyl-ACP + acyl carrier protein + Carbon dioxide  (cytosol)
   Genes: BUB60_RS07695 and BUB60_RS07670

82. 8-methyl-3-oxo-nonanoyl-ACPNADP+ oxidoreductase (3OAR8M9), EC 1.1.1.100
   8-methyl-3-oxo-nonanoyl-ACP + proton + Nicotinamide adenine dinucleotide phosphate - reduced <=> 8-methyl-3-hydroxy-nonanoyl-ACP + Nicotinamide adenine dinucleotide phosphate  (cytosol)
   Genes: BUB60_RS12250 or BUB60_RS02040 or BUB60_RS06455 or BUB60_RS17605 or BUB60_RS18880 or BUB60_RS09240 or BUB60_RS13040 or BUB60_RS12630 or BUB60_RS14525 or BUB60_RS11440 or BUB60_RS07885 or BUB60_RS14820 or BUB60_RS11670 or BUB60_RS13260 or BUB60_RS07690 or BUB60_RS13600 or BUB60_RS13665 or BUB60_RS17925

83. enoyl-[acyl-carrier-protein] reductase (NADH) (n-C8:0) (EAR80x), EC 1.3.1.9
   proton + Nicotinamide adenine dinucleotide - reduced + trans-Oct-2-enoyl-[acyl-carrier protein] => Nicotinamide adenine dinucleotide + Octanoyl-ACP (n-C8:0ACP)  (cytosol)
   Genes: BUB60_RS06250

84. 3-oxoacyl-[acyl-carrier-protein] synthase (n-C10:0) (3OAS100), EC 2.3.1.41
   proton + Malonyl-[acyl-carrier protein] + Octanoyl-ACP (n-C8:0ACP) => 3-Oxodecanoyl-[acyl-carrier protein] + acyl carrier protein + Carbon dioxide  (cytosol)
   Genes: BUB60_RS07670 and BUB60_RS07695

85. 3-oxoacyl-[acyl-carrier-protein] reductase (n-C10:0) (3OAR100), EC 1.1.1.100
   3-Oxodecanoyl-[acyl-carrier protein] + proton + Nicotinamide adenine dinucleotide phosphate - reduced <=> (R)-3-Hydroxydecanoyl-[acyl-carrier protein] + Nicotinamide adenine dinucleotide phosphate  (cytosol)
   Genes: BUB60_RS18880 or BUB60_RS06455 or BUB60_RS02040 or BUB60_RS17605 or BUB60_RS12250 or BUB60_RS07690 or BUB60_RS17925 or BUB60_RS13665 or BUB60_RS13600 or BUB60_RS11670 or BUB60_RS14820 or BUB60_RS13260 or BUB60_RS14525 or BUB60_RS11440 or BUB60_RS07885 or BUB60_RS13040 or BUB60_RS09240 or BUB60_RS12630

86. 8-methyl-trans-non-2-enoyl-ACPNAD+ oxidoreductase (A-specific) (EAR8M9x), EC 1.3.1.9
   8-methyl-trans-non-2-enoyl-ACP + proton + Nicotinamide adenine dinucleotide - reduced => 8-methyl-nonanoyl-ACP + Nicotinamide adenine dinucleotide  (cytosol)
   Genes: BUB60_RS06250

87. 8-methyl-nonanoyl-ACPmalonyl-[acyl-carrier-protein] C-acyltransferase (decarboxylating) (3OAS8M9), EC 2.3.1.41
   8-methyl-nonanoyl-ACP + proton + Malonyl-[acyl-carrier protein] => 10-methyl-3-oxo-undecanoyl-ACP + acyl carrier protein + Carbon dioxide  (cytosol)
   Genes: BUB60_RS07670 and BUB60_RS07695

88. 10-methyl-3-oxo-undecanoyl-ACPNADP+ oxidoreductase (3OAR10M11), EC 1.1.1.100
   10-methyl-3-oxo-undecanoyl-ACP + proton + Nicotinamide adenine dinucleotide phosphate - reduced <=> 10-methyl-3-hydroxy-undecanoyl-ACP + Nicotinamide adenine dinucleotide phosphate  (cytosol)
   Genes: BUB60_RS02040 or BUB60_RS06455 or BUB60_RS17605 or BUB60_RS18880 or BUB60_RS12250 or BUB60_RS11670 or BUB60_RS14820 or BUB60_RS13260 or BUB60_RS07690 or BUB60_RS17925 or BUB60_RS13665 or BUB60_RS13600 or BUB60_RS13040 or BUB60_RS09240 or BUB60_RS12630 or BUB60_RS11440 or BUB60_RS14525 or BUB60_RS07885

89. 3-hydroxyacyl-CoA dehydratase (3-hydroxybutanoyl-CoA) (ECOAH1), EC 4.2.1.17
   (S)-3-hydroxybutanoyl-CoA(4-) <=> crotonoyl-CoA(4-) + Water  (cytosol)
   Genes: BUB60_RS11330

90. 3-hydroxyacyl-CoA ((R)-3-hydroxybutanoyl-CoA) (ECOAH1R), EC 4.2.1.55
   (R)-3-hydroxybutanoyl-CoA(4-) <=> crotonoyl-CoA(4-) + Water  (cytosol)
   Genes: BUB60_RS18330

91. 3-hydroxyacyl-CoA dehydratase (3-hydroxyisobutyryl-CoA) (ECOAH12), EC 4.2.1.17
   2-Methylprop-2-enoyl-CoA + Water => (S)-3-Hydroxyisobutyryl-CoA  (cytosol)
   Genes: BUB60_RS11330

92. 3-hydroxyacyl-CoA dehydratase (3-hydroxyoctanoyl-CoA) (ECOAH3), EC 4.2.1.17
   (S)-3-Hydroxyoctanoyl-CoA <=> Water + trans-Oct-2-enoyl-CoA  (cytosol)
   Genes: BUB60_RS11330

93. 3-hydroxyacyl-CoA dehydratase (3-hydroxydecanoyl-CoA) (ECOAH4), EC 4.2.1.17
   (S)-3-Hydroxydecanoyl-CoA <=> trans-Dec-2-enoyl-CoA + Water  (cytosol)
   Genes: BUB60_RS11330

94. 3-hydroxyacyl-CoA dehydratase (3-hydroxydodecanoyl-CoA) (ECOAH5), EC 4.2.1.17
   (S)-3-Hydroxydodecanoyl-CoA <=> trans-Dodec-2-enoyl-CoA + Water  (cytosol)
   Genes: BUB60_RS11330

95. 3-hydroxyacyl-CoA dehydratase (3-hydroxytetradecanoyl-CoA) (ECOAH6), EC 4.2.1.17
   (S)-3-Hydroxytetradecanoyl-CoA <=> Water + trans-Tetradec-2-enoyl-CoA  (cytosol)
   Genes: BUB60_RS11330

96. 3-hydroxyacyl-CoA dehydratase (3-hydroxyhexadecanoyl-CoA) (ECOAH7), EC 4.2.1.17
   (S)-3-Hydroxyhexadecanoyl-CoA <=> Water + trans-Hexadec-2-enoyl-CoA  (cytosol)
   Genes: BUB60_RS11330

97. 2-Methylprop-2-enoyl-CoA (2-Methylbut-2-enoyl-CoA) (ECOAH9), EC 4.2.1.17
   2-methylcrotonoyl-CoA(4-) + Water <=> (2S,3S)-3-hydroxy-2-methylbutanoyl-CoA(4-)  (cytosol)
   Genes: BUB60_RS11330

98. Fatty-Acid- Coenzyme A Ligase (Tetradecanoate) (FACOAL140i), EC 6.2.1.3
   ATP + Coenzyme A + tetradecanoate (n-C14:0) => AMP + Diphosphate + Tetradecanoyl-CoA (n-C14:0CoA)  (cytosol)
   Genes: BUB60_RS09760 or BUB60_RS16345 or BUB60_RS01045 or BUB60_RS16260

99. C160 Fatty Acid Activation (FACOAL160i), EC 6.2.1.3
   ATP + Coenzyme A + Hexadecanoate (n-C16:0) => AMP + Palmitoyl-CoA (n-C16:0CoA) + Diphosphate  (cytosol)
   Genes: BUB60_RS16345 or BUB60_RS01045 or BUB60_RS16260 or BUB60_RS09760

100. Fatty-Acid- Coenzyme A Ligase (Hexadecenoate) (FACOAL161)
   ATP + Coenzyme A + Hexadecenoate (n-C16:1) <=> AMP + Hexadecenoyl-CoA (n-C16:1CoA) + Diphosphate  (cytosol)
   Genes: BUB60_RS16345 or BUB60_RS01045 or BUB60_RS16260 or BUB60_RS09760

101. C180 Fatty Acid Activation (FACOAL180i), EC 6.2.1.3
   ATP + Coenzyme A + octadecanoate (n-C18:0) => AMP + Diphosphate + Stearoyl-CoA (n-C18:0CoA)  (cytosol)
   Genes: BUB60_RS09760 or BUB60_RS16260 or BUB60_RS01045 or BUB60_RS16345

102. C181 Fatty Acid Activation (FACOAL181i), EC 6.2.1.3
   ATP + Coenzyme A + octadecenoate (n-C18:1) => AMP + Octadecenoyl-CoA (n-C18:1CoA) + Diphosphate  (cytosol)
   Genes: BUB60_RS16345 or BUB60_RS01045 or BUB60_RS16260 or BUB60_RS09760

103. fatty-acid--CoA ligase (ANTEISO15) (FACOALAI15), EC 6.2.1.3
   ATP + Coenzyme A + Fatty acid (Anteiso-C15:0) <=> fa4coa,Anteiso-C15:0 CoA Anteisopentadecanoyl-CoA + AMP + Diphosphate  (cytosol)
   Genes: BUB60_RS16345 or BUB60_RS16260 or BUB60_RS01045 or BUB60_RS09760

104. fatty-acid--CoA ligase (ANTEISO17) (FACOALAI17), EC 6.2.1.3
   ATP + Coenzyme A + Fatty acid (Anteiso-C17:0) <=> fa12coa,Anteiso-C17:0 CoA Anteisoheptadecanoyl-CoA + AMP + Diphosphate  (cytosol)
   Genes: BUB60_RS09760 or BUB60_RS16260 or BUB60_RS01045 or BUB60_RS16345

105. fatty-acid--CoA ligase (ISO14) (FACOALI14), EC 6.2.1.3
   ATP + Coenzyme A + Fatty acid (Iso-C14:0) <=> AMP + fa1coa,Iso-C14:0 CoA Isotetradecanoyl-CoA + Diphosphate  (cytosol)
   Genes: BUB60_RS16345 or BUB60_RS16260 or BUB60_RS01045 or BUB60_RS09760

106. fatty-acid--CoA ligase (ISO15) (FACOALI15), EC 6.2.1.3
   ATP + Coenzyme A + Fatty acid (Iso-C15:0) <=> AMP + fa3coa,Iso-C15:0 CoA Isopentadecanoyl-CoA + Diphosphate  (cytosol)
   Genes: BUB60_RS09760 or BUB60_RS16260 or BUB60_RS01045 or BUB60_RS16345

107. fatty-acid--CoA ligase (ISO16) (FACOALI16), EC 6.2.1.3
   ATP + Coenzyme A + Fatty acid (iso-C16:0) <=> AMP + fa6coa,Iso-C16:0 CoA Isohexadecanoyl-CoA + Diphosphate  (cytosol)
   Genes: BUB60_RS09760 or BUB60_RS01045 or BUB60_RS16260 or BUB60_RS16345

108. fatty-acid--CoA ligase (ISO17) (FACOALI17), EC 6.2.1.3
   ATP + Coenzyme A + Fatty acid (Iso-C17:0) <=> AMP + fa11coa, Iso-C17:0 CoA Isoheptadecanoyl-CoA + Diphosphate  (cytosol)
   Genes: BUB60_RS09760 or BUB60_RS16260 or BUB60_RS01045 or BUB60_RS16345

109. beta-ketoacyl-ACP synthase (KAS14), EC 2.3.1.41
   Acetyl-ACP + proton + Malonyl-[acyl-carrier protein] => acyl carrier protein + Acetoacetyl-ACP + Carbon dioxide  (cytosol)
   Genes: BUB60_RS07670 and BUB60_RS07695

110. 3-oxoacyl-[acyl-carrier-protein] reductase (n-C4:0) (3OAR40), EC 1.1.1.100
   Acetoacetyl-ACP + proton + Nicotinamide adenine dinucleotide phosphate - reduced <=> (3R)-3-Hydroxyacyl-[acyl-carrier protein] + Nicotinamide adenine dinucleotide phosphate  (cytosol)
   Genes: BUB60_RS12250 or BUB60_RS17605 or BUB60_RS02040 or BUB60_RS06455 or BUB60_RS18880 or BUB60_RS12630 or BUB60_RS09240 or BUB60_RS13040 or BUB60_RS07885 or BUB60_RS14525 or BUB60_RS11440 or BUB60_RS13260 or BUB60_RS11670 or BUB60_RS14820 or BUB60_RS13600 or BUB60_RS13665 or BUB60_RS17925 or BUB60_RS07690

Genes: BUB60_RS18880, BUB60_RS06455, BUB60_RS02040, BUB60_RS17605, BUB60_RS12250, BUB60_RS07690, BUB60_RS17925, BUB60_RS13665, BUB60_RS13600, BUB60_RS11670, BUB60_RS14820, BUB60_RS13260, BUB60_RS14525, BUB60_RS11440, BUB60_RS07885, BUB60_RS13040, BUB60_RS09240, BUB60_RS12630, BUB60_RS07670, BUB60_RS07695, BUB60_RS06250, BUB60_RS11330, BUB60_RS18330, BUB60_RS09760, BUB60_RS16345, BUB60_RS01045, BUB60_RS16260